One subsystem of EMBL GEMs Pseudoalteromonas phenolica KCTC 12086, a genome-scale metabolic model of Pseudoalteromonas phenolica KCTC 12086: 106 reactions and 47 genes.
The model file names no subsystems; reactions are grouped by the subsystem or pathway that their identifiers have in BiGG, VMH, KEGG or MetaCyc, so a group may be only a fragment of its pathway.

- Acetoacetyl-ACP + H+ + NADPH <=> (3R)-3-Hydroxyacyl-[acyl-carrier protein] + NADP+ in the cytosol. 3-oxoacyl-[acyl-carrier-protein] reductase (n-C4:0) (EC 1.1.1.100), encoded by WP_058029176.1 or WP_058029623.1 or WP_058029861.1 or WP_058030131.1.
- (3R)-3-Hydroxyacyl-[acyl-carrier protein] => But-2-enoyl-[acyl-carrier protein] + H2O in the cytosol. 3-hydroxyacyl-[acyl-carrier-protein] dehydratase (n-C4:0) (EC 4.2.1.58), encoded by WP_058029179.1 or WP_058029746.1 or WP_058031624.1.
- But-2-enoyl-[acyl-carrier protein] + H+ + NADH => Butyryl-ACP (n-C4:0ACP) + NAD+ in the cytosol. Enoyl-[acyl-carrier-protein] reductase (NADH) (n-C4:0) (EC 2.3.1.-), no gene assigned.
- Butyryl-ACP (n-C4:0ACP) + H+ + Malonyl-[acyl-carrier protein] => 3-Oxohexanoyl-[acyl-carrier protein] + Acyl carrier protein + CO2 in the cytosol. 3-oxoacyl-[acyl-carrier-protein] synthase (n-C6:0) (EC 2.3.1.86), encoded by WP_058029499.1 or WP_058030129.1 or WP_058031455.1 or WP_058032412.1.
- 3-Oxohexanoyl-[acyl-carrier protein] + H+ + NADPH <=> (R)-3-Hydroxyhexanoyl-[acyl-carrier protein] + NADP+ in the cytosol. 3-oxoacyl-[acyl-carrier-protein] reductase (n-C6:0) (EC 2.3.1.86), encoded by WP_058029176.1 or WP_058029623.1 or WP_058029861.1 or WP_058030131.1.
- (R)-3-Hydroxyhexanoyl-[acyl-carrier protein] => H2O + Trans-Hex-2-enoyl-[acyl-carrier protein] in the cytosol. 3-hydroxyacyl-[acyl-carrier-protein] dehydratase (n-C6:0) (EC 4.2.1.59), encoded by WP_058029179.1 or WP_058029746.1 or WP_058031624.1.
- H+ + NADH + Trans-Hex-2-enoyl-[acyl-carrier protein] => Hexanoyl-ACP (n-C6:0ACP) + NAD+ in the cytosol. Enoyl-[acyl-carrier-protein] reductase (NADH) (n-C6:0) (EC 2.3.1.-), no gene assigned.
- H+ + Hexanoyl-ACP (n-C6:0ACP) + Malonyl-[acyl-carrier protein] => 3-Oxooctanoyl-[acyl-carrier protein] + Acyl carrier protein + CO2 in the cytosol. 3-oxoacyl-[acyl-carrier-protein] synthase (n-C8:0) (EC 2.3.1.86), encoded by WP_058029499.1 or WP_058030129.1 or WP_058031455.1 or WP_058032412.1.
- 3-Oxooctanoyl-[acyl-carrier protein] + H+ + NADPH <=> (R)-3-Hydroxyoctanoyl-[acyl-carrier protein] + NADP+ in the cytosol. 3-oxoacyl-[acyl-carrier-protein] reductase (n-C8:0) (EC 2.3.1.86), encoded by WP_058029176.1 or WP_058029623.1 or WP_058029861.1 or WP_058030131.1.
- (R)-3-Hydroxyoctanoyl-[acyl-carrier protein] => H2O + Trans-Oct-2-enoyl-[acyl-carrier protein] in the cytosol. 3-hydroxyacyl-[acyl-carrier-protein] dehydratase (n-C8:0) (EC 4.2.1.59), encoded by WP_058029179.1 or WP_058029746.1 or WP_058031624.1.
- H+ + NADH + Trans-Oct-2-enoyl-[acyl-carrier protein] => NAD+ + Octanoyl-ACP (n-C8:0ACP) in the cytosol. Enoyl-[acyl-carrier-protein] reductase (NADH) (n-C8:0) (EC 2.3.1.-), no gene assigned.
- H+ + Malonyl-[acyl-carrier protein] + Octanoyl-ACP (n-C8:0ACP) => 3-Oxodecanoyl-[acyl-carrier protein] + Acyl carrier protein + CO2 in the cytosol. 3-oxoacyl-[acyl-carrier-protein] synthase (n-C10:0) (EC 2.3.1.86), encoded by WP_058029499.1 or WP_058030129.1 or WP_058031455.1 or WP_058032412.1.
- 3-Oxodecanoyl-[acyl-carrier protein] + H+ + NADPH <=> (R)-3-Hydroxydecanoyl-[acyl-carrier protein] + NADP+ in the cytosol. 3-oxoacyl-[acyl-carrier-protein] reductase (n-C10:0) (EC 2.3.1.86), encoded by WP_058029176.1 or WP_058029623.1 or WP_058029861.1 or WP_058030131.1.
- (R)-3-Hydroxydecanoyl-[acyl-carrier protein] => H2O + Trans-Dec-2-enoyl-[acyl-carrier protein] in the cytosol. 3-hydroxyacyl-[acyl-carrier-protein] dehydratase (n-C10:0) (EC 4.2.1.59), encoded by WP_058029179.1 or WP_058029746.1 or WP_058031624.1.
- Trans-Dec-2-enoyl-[acyl-carrier protein] <=> Cis-dec-3-enoyl-[acyl-carrier protein] (n-C10:1) in the cytosol. Trans-2-decenoyl-ACP isomerase, encoded by WP_058029746.1.
- Cis-dec-3-enoyl-[acyl-carrier protein] (n-C10:1) + H+ + Malonyl-[acyl-carrier protein] => 3-oxo-cis-dodec-5-enoyl-[acyl-carrier protein] + Acyl carrier protein + CO2 in the cytosol. 3-oxoacyl-[acyl-carrier-protein] synthase (n-C12:1) (EC 2.3.1.41), encoded by WP_058029499.1 or WP_058031455.1 or WP_058032412.1.
- 3-oxo-cis-dodec-5-enoyl-[acyl-carrier protein] + H+ + NADPH => (R)-3-hydroxy-cis-dodec-5-enoyl-[acyl-carrier protein] + NADP+ in the cytosol. 3-oxoacyl-[acyl-carrier-protein] reductase (n-C12:1) (EC 1.1.1.100), encoded by WP_058029176.1 or WP_058029623.1 or WP_058029861.1 or WP_058030131.1.
- (R)-3-hydroxy-cis-dodec-5-enoyl-[acyl-carrier protein] => H2O + Trans-3-cis-5-dodecenoyl-[acyl-carrier protein] in the cytosol. 3-hydroxyacyl-[acyl-carrier-protein] dehydratase (n-C12:1) (EC 4.2.1.61), encoded by WP_058029179.1 or WP_058029746.1 or WP_058031624.1.
- H+ + NADH + Trans-3-cis-5-dodecenoyl-[acyl-carrier protein] => Cis-dodec-5-enoyl-[acyl-carrier protein] (n-C12:1) + NAD+ in the cytosol. Enoyl-[acyl-carrier-protein] reductase (NADH) (n-C12:1) (EC 1.3.1.9), no gene assigned.
- Cis-dodec-5-enoyl-[acyl-carrier protein] (n-C12:1) + H+ + Malonyl-[acyl-carrier protein] => 3-oxo-cis-myristol-7-eoyl-[acyl-carrier protein] + Acyl carrier protein + CO2 in the cytosol. 3-oxoacyl-[acyl-carrier-protein] synthase (n-C14:1) (EC 2.3.1.41), encoded by WP_058029499.1 or WP_058031455.1 or WP_058032412.1.
- 3-oxo-cis-myristol-7-eoyl-[acyl-carrier protein] + H+ + NADPH => (R)-3-hydroxy-cis-myristol-7-eoyl-[acyl-carrier protein] + NADP+ in the cytosol. 3-oxoacyl-[acyl-carrier-protein] reductase (n-C14:1) (EC 1.1.1.100), encoded by WP_058029176.1 or WP_058029623.1 or WP_058029861.1 or WP_058030131.1.
- (R)-3-hydroxy-cis-myristol-7-eoyl-[acyl-carrier protein] => H2O + Trans-3-cis-7-myristoleoyl-[acyl-carrier protein] in the cytosol. 3-hydroxyacyl-[acyl-carrier-protein] dehydratase (n-C14:1) (EC 4.2.1.61), encoded by WP_058029179.1 or WP_058029746.1 or WP_058031624.1.
- H+ + NADH + Trans-3-cis-7-myristoleoyl-[acyl-carrier protein] => NAD+ + Cis-tetradec-7-enoyl-[acyl-carrier protein] (n-C14:1) in the cytosol. Enoyl-[acyl-carrier-protein] reductase (NADH) (n-C14:1) (EC 1.3.1.9), no gene assigned.
- H+ + Malonyl-[acyl-carrier protein] + Cis-tetradec-7-enoyl-[acyl-carrier protein] (n-C14:1) => 3-oxo-cis-palm-9-eoyl-[acyl-carrier protein] + Acyl carrier protein + CO2 in the cytosol. 3-oxoacyl-[acyl-carrier-protein] synthase (n-C16:1) (EC 2.3.1.41), encoded by WP_058029499.1 or WP_058031455.1 or WP_058032412.1.
- 3-oxo-cis-palm-9-eoyl-[acyl-carrier protein] + H+ + NADPH => (R)-3-hydroxy-cis-palm-9-eoyl-[acyl-carrier protein] + NADP+ in the cytosol. 3-oxoacyl-[acyl-carrier-protein] reductase (n-C16:1) (EC 1.1.1.100), encoded by WP_058029176.1 or WP_058029623.1 or WP_058029861.1 or WP_058030131.1.
- (R)-3-hydroxy-cis-palm-9-eoyl-[acyl-carrier protein] => H2O + Trans-3-cis-9-palmitoleoyl-[acyl-carrier protein] in the cytosol. 3-hydroxyacyl-[acyl-carrier-protein] dehydratase (n-C16:1) (EC 4.2.1.61), encoded by WP_058029179.1 or WP_058029746.1 or WP_058031624.1.
- H+ + NADH + Trans-3-cis-9-palmitoleoyl-[acyl-carrier protein] => Cis-hexadec-9-enoyl-[acyl-carrier protein] (n-C16:1) + NAD+ in the cytosol. Enoyl-[acyl-carrier-protein] reductase (NADH) (n-C16:1) (EC 1.3.1.9), no gene assigned.
- H+ + Cis-hexadec-9-enoyl-[acyl-carrier protein] (n-C16:1) + Malonyl-[acyl-carrier protein] => 3-oxo-cis-vacc-11-enoyl-[acyl-carrier protein] + Acyl carrier protein + CO2 in the cytosol. 3-oxoacyl-[acyl-carrier-protein] synthase (n-C18:1) (EC 2.3.1.179), encoded by WP_058029499.1 or WP_058030129.1 or WP_058031455.1 or WP_058032412.1.
- 3-oxo-cis-vacc-11-enoyl-[acyl-carrier protein] + H+ + NADPH => (R)-3-hydroxy-cis-vacc-11-enoyl-[acyl-carrier protein] + NADP+ in the cytosol. 3-oxoacyl-[acyl-carrier-protein] reductase (n-C18:1) (EC 1.1.1.100), encoded by WP_058029176.1 or WP_058029623.1 or WP_058029861.1 or WP_058030131.1.
- (R)-3-hydroxy-cis-vacc-11-enoyl-[acyl-carrier protein] => H2O + Trans-3-cis-11-vacceoyl-[acyl-carrier protein] in the cytosol. 3-hydroxyacyl-[acyl-carrier-protein] dehydratase (n-C18:1) (EC 4.2.1.61), encoded by WP_058029179.1 or WP_058029746.1 or WP_058031624.1.
- H+ + NADPH + Trans-3-cis-11-vacceoyl-[acyl-carrier protein] => NADP+ + Cis-octadec-11-enoyl-[acyl-carrier protein] (n-C18:1) in the cytosol. Enoyl-[acyl-carrier-protein] reductase (NADPH) (n-C18:1) (EC 1.3.1.10), no gene assigned.
- Acyl carrier protein + ATP + Tetradecanoate (n-C14:0) => AMP + Myristoyl-ACP (n-C14:0ACP) + Diphosphate in the cytosol. Acyl-[acyl-carrier-protein] synthetase (n-C14:0) (EC 6.2.1.20), encoded by WP_058029108.1.
- H+ + Malonyl-[acyl-carrier protein] + Myristoyl-ACP (n-C14:0ACP) => 3-Oxohexadecanoyl-[acyl-carrier protein] + Acyl carrier protein + CO2 in the cytosol. 3-oxoacyl-[acyl-carrier-protein] synthase (n-C16:0) (EC 2.3.1.86), encoded by WP_058029499.1 or WP_058030129.1 or WP_058031455.1 or WP_058032412.1.
- 3-Oxohexadecanoyl-[acyl-carrier protein] + H+ + NADPH <=> R-3-hydroxypalmitoyl-[acyl-carrier protein] + NADP+ in the cytosol. 3-oxoacyl-[acyl-carrier-protein] reductase (n-C16:0) (EC 2.3.1.86), encoded by WP_058029176.1 or WP_058029623.1 or WP_058029861.1 or WP_058030131.1.
- R-3-hydroxypalmitoyl-[acyl-carrier protein] => H2O + Trans-Hexadec-2-enoyl-[acyl-carrier protein] in the cytosol. 3-hydroxyacyl-[acyl-carrier-protein] dehydratase (n-C16:0) (EC 4.2.1.59), encoded by WP_058029179.1 or WP_058029746.1 or WP_058031624.1.
- H+ + NADH + Trans-Hexadec-2-enoyl-[acyl-carrier protein] => NAD+ + Palmitoyl-ACP (n-C16:0ACP) in the cytosol. Enoyl-[acyl-carrier-protein] reductase (NADH) (n-C16:0) (EC 1.3.1.9), no gene assigned.
- H+ + Malonyl-[acyl-carrier protein] + Palmitoyl-ACP (n-C16:0ACP) => 3-Oxooctadecanoyl-[acyl-carrier protein] + Acyl carrier protein + CO2 in the cytosol. 3-oxoacyl-[acyl-carrier-protein] synthase (n-C18:0) (EC 2.3.1.41), encoded by WP_058029499.1 or WP_058030129.1 or WP_058031455.1 or WP_058032412.1.
- 3-Oxooctadecanoyl-[acyl-carrier protein] + H+ + NADPH <=> (R)-3-Hydroxyoctadecanoyl-[acyl-carrier protein] + NADP+ in the cytosol. 3-oxoacyl-[acyl-carrier-protein] reductase (n-C18:0) (EC 1.1.1.100), encoded by WP_058029176.1 or WP_058029623.1 or WP_058029861.1 or WP_058030131.1.
- (R)-3-Hydroxyoctadecanoyl-[acyl-carrier protein] => H2O + Trans-octadec-2-enoyl-[acyl-carrier protein] in the cytosol. 3-hydroxyacyl-[acyl-carrier-protein] dehydratase (n-C18:0) (EC 4.2.1.61), encoded by WP_058029179.1 or WP_058029746.1 or WP_058031624.1.
- H+ + NADPH + Trans-octadec-2-enoyl-[acyl-carrier protein] => NADP+ + Octadecanoyl-ACP (n-C18:0ACP) in the cytosol. Enoyl-[acyl-carrier-protein] reductase (NADPH) (n-C18:0) (EC 1.3.1.10), no gene assigned.
- Acyl carrier protein + ATP + Tetradecenoate (n-C14:1) => AMP + Diphosphate + Cis-tetradec-7-enoyl-[acyl-carrier protein] (n-C14:1) in the cytosol. Acyl-[acyl-carrier-protein] synthetase  (n-C14:1) (EC 6.2.1.20), encoded by WP_058029108.1.
- Acyl carrier protein + ATP + Hexadecanoate (n-C16:0) => AMP + Palmitoyl-ACP (n-C16:0ACP) + Diphosphate in the cytosol. Acyl-[acyl-carrier-protein] synthetase  (n-C16:0) (EC 6.2.1.20), encoded by WP_058029108.1.
- Acyl carrier protein + ATP + Hexadecenoate (n-C16:1) => AMP + Cis-hexadec-9-enoyl-[acyl-carrier protein] (n-C16:1) + Diphosphate in the cytosol. Acyl-[acyl-carrier-protein] synthetase  (n-C16:1), encoded by WP_058029108.1.
- Acyl carrier protein + ATP + Octadecenoate (n-C18:1) => AMP + Cis-octadec-11-enoyl-[acyl-carrier protein] (n-C18:1) + Diphosphate in the cytosol. Acyl-[acyl-carrier-protein] synthetase  (n-C18:1), encoded by WP_058029108.1.
- Acyl carrier protein + ATP + Octadecanoate (n-C18:0) => AMP + Octadecanoyl-ACP (n-C18:0ACP) + Diphosphate in the cytosol. Acyl-[acyl-carrier-protein] synthetase  (n-C18:0) (EC 6.2.1.20), encoded by WP_058029108.1.
- Acyl carrier protein + ATP + Dodecanoate (n-C12:0) => AMP + Dodecanoyl-ACP (n-C12:0ACP) + Diphosphate in the cytosol. Acyl-[acyl-carrier-protein] synthetase  (n-C12:0) (EC 6.2.1.), encoded by WP_058029108.1.
- Dodecanoyl-ACP (n-C12:0ACP) + H+ + Malonyl-[acyl-carrier protein] => 3-Oxotetradecanoyl-[acyl-carrier protein] + Acyl carrier protein + CO2 in the cytosol. 3-oxoacyl-[acyl-carrier-protein] synthase (n-C14:0) (EC 2.3.1.86), encoded by WP_058029499.1 or WP_058030129.1 or WP_058031455.1 or WP_058032412.1.
- 3-Oxotetradecanoyl-[acyl-carrier protein] + H+ + NADPH <=> (R)-3-Hydroxytetradecanoyl-[acyl-carrier protein] + NADP+ in the cytosol. 3-oxoacyl-[acyl-carrier-protein] reductase (n-C14:0) (EC 2.3.1.86), encoded by WP_058029176.1 or WP_058029623.1 or WP_058029861.1 or WP_058030131.1.
- (R)-3-Hydroxytetradecanoyl-[acyl-carrier protein] => H2O + Trans-Tetradec-2-enoyl-[acyl-carrier protein] in the cytosol. 3-hydroxyacyl-[acyl-carrier-protein] dehydratase (n-C14:0) (EC 4.2.1.59), encoded by WP_058029179.1 or WP_058029746.1 or WP_058031624.1.
- H+ + NADH + Trans-Tetradec-2-enoyl-[acyl-carrier protein] => Myristoyl-ACP (n-C14:0ACP) + NAD+ in the cytosol. Enoyl-[acyl-carrier-protein] reductase (NADH) (n-C14:0) (EC 2.3.1.-), no gene assigned.
- Acyl carrier protein + ATP + Decanoate (n-C10:0) => AMP + Decanoyl-ACP (n-C10:0ACP) + Diphosphate in the cytosol. Acyl-[acyl-carrier-protein] synthetase  (n-C10:0) (EC 6.2.1.20), encoded by WP_058029108.1.
- Decanoyl-ACP (n-C10:0ACP) + H+ + Malonyl-[acyl-carrier protein] => 3-Oxododecanoyl-[acyl-carrier protein] + Acyl carrier protein + CO2 in the cytosol. 3-oxoacyl-[acyl-carrier-protein] synthase (n-C12:0) (EC 2.3.1.86), encoded by WP_058029499.1 or WP_058030129.1 or WP_058031455.1 or WP_058032412.1.
- 3-Oxododecanoyl-[acyl-carrier protein] + H+ + NADPH <=> (R)-3-Hydroxydodecanoyl-[acyl-carrier protein] + NADP+ in the cytosol. 3-oxoacyl-[acyl-carrier-protein] reductase (n-C12:0) (EC 2.3.1.86), encoded by WP_058029176.1 or WP_058029623.1 or WP_058029861.1 or WP_058030131.1.
- (R)-3-Hydroxydodecanoyl-[acyl-carrier protein] => H2O + Trans-Dodec-2-enoyl-[acyl-carrier protein] in the cytosol. 3-hydroxyacyl-[acyl-carrier-protein] dehydratase (n-C12:0) (EC 4.2.1.59), encoded by WP_058029179.1 or WP_058029746.1 or WP_058031624.1.
- H+ + NADPH + Trans-Dodec-2-enoyl-[acyl-carrier protein] => Dodecanoyl-ACP (n-C12:0ACP) + NADP+ in the cytosol. Enoyl-[acyl-carrier-protein] reductase (NADPH) (n-C12:0) (EC 2.3.1.86), no gene assigned.
- Acyl carrier protein + ATP + Octanoate (n-C8:0) => AMP + Octanoyl-ACP (n-C8:0ACP) + Diphosphate in the cytosol. Acyl-[acyl-carrier-protein] synthetase  (n-C8:0) (EC 6.2.1.), encoded by WP_058029108.1.
- 2 D-Alanine + ATP <=> ADP + D-Alanyl-D-alanine + H+ + Phosphate in the cytosol. D-alanine-D-alanine ligase (reversible) (EC 6.3.2.4), encoded by WP_058028662.1 or WP_058029372.1.
- D-Alanyl-D-alanine + ATP + UDP-N-acetylmuramoyl-L-alanyl-D-gamma-glutamyl-meso-2,6-diaminopimelate => ADP + H+ + Phosphate + UDP-N-acetylmuramoyl-L-alanyl-D-glutamyl-meso-2,6-diaminopimeloyl-D-alanyl-D-alanine in the cytosol. UDP-N-acetylmuramoyl-L-alanyl-D-glutamyl-meso-2,6-diaminopimeloyl-D-alanyl-D-alanine synthetase (EC 6.3.2.10), encoded by WP_058028656.1.
- Undecaprenyl phosphate + UDP-N-acetylmuramoyl-L-alanyl-D-glutamyl-meso-2,6-diaminopimeloyl-D-alanyl-D-alanine => Undecaprenyl-diphospho-N-acetylmuramoyl-L-alanyl-D-glutamyl-meso-2,6-diaminopimeloyl-D-alanyl-D-alanine + UMP in the cytosol. Phospho-N-acetylmuramoyl-pentapeptide-transferase (meso-2,6-diaminopimelate) (EC 2.7.8.13), encoded by WP_058028657.1.
- UDP-N-acetyl-D-glucosamine + Undecaprenyl-diphospho-N-acetylmuramoyl-L-alanyl-D-glutamyl-meso-2,6-diaminopimeloyl-D-alanyl-D-alanine => H+ + Undecaprenyl-diphospho-N-acetylmuramoyl-(N-acetylglucosamine)-L-ala-D-glu-meso-2,6-diaminopimeloyl-D-ala-D-ala + UDP in the cytosol. UDP-N-acetylglucosamine-N-acetylmuramyl-(pentapeptide)pyrophosphoryl-undecaprenol N-acetylglucosamine transferase (EC 2.4.1.227), encoded by WP_058028660.1.
- ATP [cytosol] + CoA [cytosol] + Decanoate (n-C10:0) [periplasm] + H+ [periplasm] => AMP [cytosol] + Decanoyl-CoA (n-C10:0CoA) [cytosol] + H+ [cytosol] + Diphosphate [cytosol]. Fatty-acid-CoA ligase (decanoate transport via vectoral Co-A coupling), encoded by WP_058032508.1.
- Decanoyl-CoA (n-C10:0CoA) + H2O => CoA + Decanoate (n-C10:0) + H+ in the cytosol. Fatty-acid-CoA thioesterase (decanoate) (EC 3.1.2.2), encoded by WP_058031193.1.
- ATP [cytosol] + CoA [cytosol] + Dodecanoate (n-C12:0) [periplasm] + H+ [periplasm] => AMP [cytosol] + Dodecanoyl-CoA (n-C12:0CoA) [cytosol] + H+ [cytosol] + Diphosphate [cytosol]. Fatty-acid-CoA ligase (dodecanoate transport via vectoral Co-A coupling), encoded by WP_058032508.1.
- Dodecanoyl-CoA (n-C12:0CoA) + H2O => CoA + Dodecanoate (n-C12:0) + H+ in the cytosol. Fatty-acid-CoA thioesterase (dodecanoate) (EC 3.1.2.2), encoded by WP_058031193.1.
- ATP [cytosol] + CoA [cytosol] + H+ [periplasm] + Tetradecanoate (n-C14:0) [periplasm] => AMP [cytosol] + H+ [cytosol] + Diphosphate [cytosol] + Tetradecanoyl-CoA (n-C14:0CoA) [cytosol]. Fatty-acid-CoA ligase (tetradecanoate transport via vectoral Co-A coupling), encoded by WP_058032508.1.
- H2O + Tetradecanoyl-CoA (n-C14:0CoA) => CoA + H+ + Tetradecanoate (n-C14:0) in the cytosol. Fatty-acid-CoA thioesterase (tetradecanoate) (EC 3.1.2.2), encoded by WP_058029711.1 or WP_058031193.1.
- ATP [cytosol] + CoA [cytosol] + H+ [periplasm] + Tetradecenoate (n-C14:1) [periplasm] => AMP [cytosol] + H+ [cytosol] + Diphosphate [cytosol] + Tetradecenoyl-CoA (n-C14:1CoA) [cytosol]. Fatty-acid-CoA ligase (tetradecenoate transport via vectoral Co-A coupling), encoded by WP_058032508.1.
- H2O + Tetradecenoyl-CoA (n-C14:1CoA) => CoA + H+ + Tetradecenoate (n-C14:1) in the cytosol. Fatty-acid-CoA thioesterase (tetradecenoate), encoded by WP_058031193.1.
- ATP [cytosol] + CoA [cytosol] + H+ [periplasm] + Hexadecanoate (n-C16:0) [periplasm] => AMP [cytosol] + H+ [cytosol] + Palmitoyl-CoA (n-C16:0CoA) [cytosol] + Diphosphate [cytosol]. Fatty-acid-CoA ligase (hexadecanoate transport via vectoral Co-A coupling), encoded by WP_058032508.1.
- H2O + Palmitoyl-CoA (n-C16:0CoA) => CoA + H+ + Hexadecanoate (n-C16:0) in the cytosol. Fatty-acid-CoA thioesterase (hexadecanoate) (EC 3.1.2.22), encoded by WP_058029711.1 or WP_058031193.1.
- ATP [cytosol] + CoA [cytosol] + H+ [periplasm] + Hexadecenoate (n-C16:1) [periplasm] => AMP [cytosol] + H+ [cytosol] + Hexadecenoyl-CoA (n-C16:1CoA) [cytosol] + Diphosphate [cytosol]. Fatty-acid-CoA ligase (hexadecenoate transport via vectoral Co-A coupling), encoded by WP_058032508.1.
- H2O + Hexadecenoyl-CoA (n-C16:1CoA) => CoA + H+ + Hexadecenoate (n-C16:1) in the cytosol. Fatty-acid-CoA thioesterase (hexadecenoate), encoded by WP_058029711.1 or WP_058031193.1.
- ATP [cytosol] + CoA [cytosol] + H+ [periplasm] + Octadecanoate (n-C18:0) [periplasm] => AMP [cytosol] + H+ [cytosol] + Diphosphate [cytosol] + Stearoyl-CoA (n-C18:0CoA) [cytosol]. Fatty-acid-CoA ligase (octadecanoate transport via vectoral Co-A coupling), encoded by WP_058032508.1.
- H2O + Stearoyl-CoA (n-C18:0CoA) => CoA + H+ + Octadecanoate (n-C18:0) in the cytosol. Fatty-acid-CoA thioesterase (octadecanoate) (EC 3.1.2.2), encoded by WP_058031193.1.
- ATP [cytosol] + CoA [cytosol] + H+ [periplasm] + Octadecenoate (n-C18:1) [periplasm] => AMP [cytosol] + H+ [cytosol] + Octadecenoyl-CoA (n-C18:1CoA) [cytosol] + Diphosphate [cytosol]. Fatty-acid-CoA ligase (octadecenoate transport via vectoral Co-A coupling), encoded by WP_058032508.1.
- H2O + Octadecenoyl-CoA (n-C18:1CoA) => CoA + H+ + Octadecenoate (n-C18:1) in the cytosol. Fatty-acid-CoA thioesterase (octadecenoate), encoded by WP_058031193.1.
- ATP [cytosol] + CoA [cytosol] + H+ [periplasm] + Hexanoate (n-C6:0) [periplasm] => AMP [cytosol] + H+ [cytosol] + Hexanoyl-CoA (n-C6:0CoA) [cytosol] + Diphosphate [cytosol]. Fatty-acid-CoA ligase (hexanoate transport via vectoral Co-A coupling), encoded by WP_058032508.1.
- H2O + Hexanoyl-CoA (n-C6:0CoA) => CoA + H+ + Hexanoate (n-C6:0) in the cytosol. Fatty-acid-CoA thioesterase (hexanoate), encoded by WP_058031193.1.
- ATP [cytosol] + CoA [cytosol] + H+ [periplasm] + Octanoate (n-C8:0) [periplasm] => AMP [cytosol] + H+ [cytosol] + Octanoyl-CoA (n-C8:0CoA) [cytosol] + Diphosphate [cytosol]. Fatty-acid-CoA ligase (octanoate transport via vectoral Co-A coupling), encoded by WP_058032508.1.
- H2O + Octanoyl-CoA (n-C8:0CoA) => CoA + H+ + Octanoate (n-C8:0) in the cytosol. Fatty-acid-CoA thioesterase (octanoate), encoded by WP_058031193.1.
- Acetyl-CoA + D-Glucosamine 1-phosphate => N-Acetyl-D-glucosamine 1-phosphate + CoA + H+ in the cytosol. Glucosamine-1-phosphate N-acetyltransferase (EC 2.3.1.157), encoded by WP_058029238.1 or WP_058031691.1.
- N-Acetyl-D-glucosamine 1-phosphate + H+ + UTP => Diphosphate + UDP-N-acetyl-D-glucosamine in the cytosol. UDP-N-acetylglucosamine diphosphorylase (EC 2.7.7.23), encoded by WP_058029238.1 or WP_058031691.1.
- UDP-N-acetyl-D-glucosamine + Undecaprenyl phosphate => UMP + Undecaprenyl diphospho N-acetyl-glucosamine in the cytosol. UDP-N-acetylglucosamine:undecaprenylphosphate N-acetylglucosamine -1-phosphate transferase, encoded by WP_058031522.1.
- Phosphoenolpyruvate + UDP-N-acetyl-D-glucosamine => Phosphate + UDP-N-acetyl-3-O-(1-carboxyvinyl)-D-glucosamine in the cytosol. UDP-N-acetylglucosamine 1-carboxyvinyltransferase (EC 2.5.1.7), encoded by WP_058028610.1.
- H+ + NADPH + UDP-N-acetyl-3-O-(1-carboxyvinyl)-D-glucosamine => NADP+ + UDP-N-acetylmuramate in the cytosol. UDP-N-acetylenolpyruvoylglucosamine reductase (EC 1.3.1.98), encoded by WP_058028461.1.
- L-Alanine + ATP + UDP-N-acetylmuramate => ADP + H+ + Phosphate + UDP-N-acetylmuramoyl-L-alanine in the cytosol. UDP-N-acetylmuramoyl-L-alanine synthetase (EC 6.3.2.8), encoded by WP_058028661.1.
- ATP + D-Glutamate + UDP-N-acetylmuramoyl-L-alanine => ADP + H+ + Phosphate + UDP-N-acetylmuramoyl-L-alanyl-D-glutamate in the cytosol. UDP-N-acetylmuramoyl-L-alanyl-D-glutamate synthetase (EC 6.3.2.9), encoded by WP_058028658.1.
- Meso-2,6-Diaminoheptanedioate + ATP + UDP-N-acetylmuramoyl-L-alanyl-D-glutamate => ADP + H+ + Phosphate + UDP-N-acetylmuramoyl-L-alanyl-D-gamma-glutamyl-meso-2,6-diaminopimelate in the cytosol. UDP-N-acetylmuramoyl-L-alanyl-D-glutamyl-meso-2,6-diaminopimelate synthetase (EC 6.3.2.13), encoded by WP_058028655.1.
- DTTP + D-Glucose 1-phosphate + H+ => DTDPglucose + Diphosphate in the cytosol. Glucose-1-phosphate thymidylyltransferase (EC 2.7.7.24), encoded by WP_058028711.1.
- DTDPglucose => DTDP-4-dehydro-6-deoxy-D-glucose + H2O in the cytosol. DTDPglucose 4,6-dehydratase (EC 4.2.1.46), encoded by WP_058028713.1 or WP_058029188.1 or WP_058031939.1.
- DTDP-4-dehydro-6-deoxy-D-glucose => DTDP-4-dehydro-6-deoxy-L-mannose in the cytosol. DTDP-4-dehydrorhamnose 3,5-epimerase (EC 5.1.3.13), encoded by WP_058028712.1.
- DTDP-4-dehydro-6-deoxy-L-mannose + H+ + NADPH => DTDP-L-rhamnose + NADP+ in the cytosol. DTDP-4-dehydrorhamnose reductase (EC 1.1.1.133), encoded by WP_058028348.1.
- D-Glucose 1-phosphate + H+ + UTP => Diphosphate + UDPglucose in the cytosol. UTP-glucose-1-phosphate uridylyltransferase (irreversible) (EC 2.7.7.9), encoded by WP_058028725.1 or WP_083496655.1.
- H2O + 2 NAD+ + UDPglucose => 3 H+ + 2 NADH + UDP-D-glucuronate in the cytosol. UDPglucose 6-dehydrogenase (EC 1.1.1.22), encoded by WP_058028723.1.
- D-Fructose 6-phosphate + L-Glutamine => D-Glucosamine 6-phosphate + L-Glutamate in the cytosol. Glutamine-fructose-6-phosphate transaminase (EC 2.6.1.16), encoded by WP_058031415.1.
- D-Glucosamine 1-phosphate <=> D-Glucosamine 6-phosphate in the cytosol. Phosphoglucosamine mutase (EC 5.4.2.10), encoded by WP_058029557.1 or WP_058029909.1 or WP_058031760.1.
- D-Glutamate <=> L-Glutamate in the cytosol. Glutamate racemase (EC 5.1.1.3), encoded by WP_058031219.1.
- H2O + 1D-myo-Inositol 1-phosphate => Myo-Inositol + Phosphate in the cytosol. Myo-inositol 1-phosphatase (EC 3.1.3.25), encoded by WP_058031053.1.
- H2O + 0.02 Phosphatidylethanolamine (ecoli) => H+ + 0.36 Hexadecanoate (n-C16:0) + 0.07 Hexadecenoate (n-C16:1) + 0.5 Octadecenoate (n-C18:1) + 0.02 Tetradecanoate (n-C14:0) + 0.05 Tetradecenoate (n-C14:1) + 0.02 Acyl-glycerophosphoethanolamine (E.coli) in the cytosol. Phosphlipase A (phosphatidylethanolamine), no gene assigned.
- H2O + 0.02 Acyl-glycerophosphoethanolamine (E.coli) => Sn-Glycero-3-phosphoethanolamine + H+ + 0.36 Hexadecanoate (n-C16:0) + 0.07 Hexadecenoate (n-C16:1) + 0.5 Octadecenoate (n-C18:1) + 0.02 Tetradecanoate (n-C14:0) + 0.05 Tetradecenoate (n-C14:1) in the cytosol. Lysophospholipase L (acyl-glycerophosphoethanolamine), encoded by WP_058028850.1.
- H2O + Undecaprenyl diphosphate => H+ + Phosphate + Undecaprenyl phosphate in the cytosol. Undecaprenyl-diphosphatase, encoded by WP_058029008.1.
- H2O + Undecaprenyl diphosphate => H+ + Phosphate + Undecaprenyl phosphate in the extracellular space. Undecaprenyl-diphosphatase (periplasm), encoded by WP_058029008.1.
- H2O + Undecaprenyl diphosphate => H+ + Phosphate + Undecaprenyl phosphate in the periplasm. Undecaprenyl-diphosphatase (periplasm), encoded by WP_058029008.1.
- UDPgalactose => UDP-D-galacto-1,4-furanose in the cytosol. UDPgalactopyranose mutase (EC 5.4.99.9), encoded by WP_058028446.1.
- GDP-D-mannose + H2O => GMP + 2 H+ + D-Mannose 1-phosphate in the cytosol. GDP-mannose phyrophosphatase (EC 3.6.1.21), no gene assigned.
- GDP + H+ + D-Mannose 1-phosphate => GDP-D-mannose + Phosphate in the cytosol. Mannose-1-phosphate guanylyltransferase (GDP) (EC 2.7.7.22), encoded by WP_058031758.1.

Subsystem: Cell Envelope Biosynthesis